Clusters of the STRING functional association network
Organism: Kerstersia gyiorum

Mixed, incl. Purple acid phosphatase, N-terminal, and 3-hydroxyisobutyrate dehydrogenase-related: BrnQ (Branched-chain amino acid ABC transporter substrate-binding protein); KKO71555.1 (2-hydroxy-3-oxopropionate reductase); KKO71557.1 (Oxidoreductase); KKO71680.1 (MFS transporter); KKO71560.1 (Serine/threonine protein phosphatase)
Degradation of aromatic compounds, and Tyrosine metabolism: KKO72957.1 (Hypothetical protein); KKO73326.1 (4-hydroxyphenylacetate isomerase); KKO73327.1 (2-hydroxyhepta-2,4-diene-1,7-dioate isomerase); HpaE (Betaine-aldehyde dehydrogenase); HpaD (3,4-dihydroxyphenylacetate 2,3-dioxygenase); KKO73329.1 (5-carboxymethyl-2-hydroxymuconate isomerase); HpaH (2-oxo-hepta-3-ene-1,7-dioate hydratase); HpaI (Catalyzes the retro-aldol cleavage of 2-keto-3-deoxy-L-rhamnonate to p); HpaA (Hypothetical protein); HpaB (Pyoverdin chromophore biosynthetic protein pvcC); HpaR (Homoprotocatechuate degradative operon repressor); HpaA-2 (AraC family transcriptional regulator); KKO73339.1 (Flavin oxidoreductase); KKO73340.1 (acyl-CoA dehydrogenase); KKO72364.1 (2-keto-4-pentenoate hydratase); KKO72365.1 (4-oxalocrotonate decarboxylase); KKO72366.1 (4-oxalocrotonate tautomerase); KKO71585.1 (LysR family transcriptional regulator); KKO71586.1 (Bleomycin resistance protein); KKO71587.1 (Aldolase); KKO71588.1 (Betaine-aldehyde dehydrogenase); DmpE (2-keto-4-pentenoate hydratase); DmpH (4-oxalocrotonate decarboxylase); KKO71591.1 (4-oxalocrotonate tautomerase); KKO71008.1 (Aminocarboxymuconate-semialdehyde decarboxylase); nbaC (3-hydroxyanthranilate 3,4-dioxygenase); KKO71010.1 (2-aminomuconate deaminase); KKO71011.1 (4-oxalocrotonate decarboxylase); KKO71012.1 (2-keto-4-pentenoate hydratase); KKO71013.1 (Betaine-aldehyde dehydrogenase); KKO71014.1 (Multidrug transporter CflA); KKO71015.1 (Hypothetical protein); KKO71016.1 (Hypothetical protein); KKO70755.1 (Hypothetical protein); KKO70756.1 (Phenol hydroxylase); KKO70757.1 (Monooxygenase); KKO70758.1 (Phenol 2-monooxygenase); KKO70759.1 (Phenol hydroxylase); KKO70760.1 (Phenol hydroxylase); KKO70761.1 (Catechol 1,2-dioxygenase); KKO70815.1 (ATP:cob(I)alamin adenosyltransferase); KKO70762.1 (Betaine-aldehyde dehydrogenase); KKO70763.1 (2-hydroxy-6-oxo-2,4-heptadienoate hydrolase); DmpE-2 (2-keto-4-pentenoate hydratase); DmpH-2 (4-oxalocrotonate decarboxylase); KKO70766.1 (4-oxalocrotonate tautomerase); KKO70680.1 (4-hydroxy-2-oxovalerate aldolase); KKO70527.1 (Hypothetical protein); KKO70502.1 (Acetaldehyde dehydrogenase); DmpG (4-hyroxy-2-oxovalerate aldolase)
Xylene degradation, and Toluene degradation: KKO72957.1 (Hypothetical protein); KKO72364.1 (2-keto-4-pentenoate hydratase); KKO72365.1 (4-oxalocrotonate decarboxylase); KKO72366.1 (4-oxalocrotonate tautomerase); KKO71585.1 (LysR family transcriptional regulator); KKO71586.1 (Bleomycin resistance protein); KKO71587.1 (Aldolase); KKO71588.1 (Betaine-aldehyde dehydrogenase); DmpE (2-keto-4-pentenoate hydratase); DmpH (4-oxalocrotonate decarboxylase); KKO71591.1 (4-oxalocrotonate tautomerase); KKO71008.1 (Aminocarboxymuconate-semialdehyde decarboxylase); nbaC (3-hydroxyanthranilate 3,4-dioxygenase); KKO71010.1 (2-aminomuconate deaminase); KKO71011.1 (4-oxalocrotonate decarboxylase); KKO71012.1 (2-keto-4-pentenoate hydratase); KKO71013.1 (Betaine-aldehyde dehydrogenase); KKO71014.1 (Multidrug transporter CflA); KKO71015.1 (Hypothetical protein); KKO71016.1 (Hypothetical protein); KKO70755.1 (Hypothetical protein); KKO70756.1 (Phenol hydroxylase); KKO70757.1 (Monooxygenase); KKO70758.1 (Phenol 2-monooxygenase); KKO70759.1 (Phenol hydroxylase); KKO70760.1 (Phenol hydroxylase); KKO70761.1 (Catechol 1,2-dioxygenase); KKO70815.1 (ATP:cob(I)alamin adenosyltransferase); KKO70762.1 (Betaine-aldehyde dehydrogenase); KKO70763.1 (2-hydroxy-6-oxo-2,4-heptadienoate hydrolase); DmpE-2 (2-keto-4-pentenoate hydratase); DmpH-2 (4-oxalocrotonate decarboxylase); KKO70766.1 (4-oxalocrotonate tautomerase); KKO70502.1 (Acetaldehyde dehydrogenase); DmpG (4-hyroxy-2-oxovalerate aldolase)
Xylene degradation, and Toluene degradation: KKO72957.1 (Hypothetical protein); KKO72364.1 (2-keto-4-pentenoate hydratase); KKO72365.1 (4-oxalocrotonate decarboxylase); KKO72366.1 (4-oxalocrotonate tautomerase); KKO71588.1 (Betaine-aldehyde dehydrogenase); DmpE (2-keto-4-pentenoate hydratase); DmpH (4-oxalocrotonate decarboxylase); KKO71591.1 (4-oxalocrotonate tautomerase); KKO71011.1 (4-oxalocrotonate decarboxylase); KKO71012.1 (2-keto-4-pentenoate hydratase); KKO70755.1 (Hypothetical protein); KKO70756.1 (Phenol hydroxylase); KKO70757.1 (Monooxygenase); KKO70758.1 (Phenol 2-monooxygenase); KKO70759.1 (Phenol hydroxylase); KKO70760.1 (Phenol hydroxylase); KKO70761.1 (Catechol 1,2-dioxygenase); KKO70815.1 (ATP:cob(I)alamin adenosyltransferase); KKO70762.1 (Betaine-aldehyde dehydrogenase); KKO70763.1 (2-hydroxy-6-oxo-2,4-heptadienoate hydrolase); DmpE-2 (2-keto-4-pentenoate hydratase); DmpH-2 (4-oxalocrotonate decarboxylase); KKO70766.1 (4-oxalocrotonate tautomerase); KKO70502.1 (Acetaldehyde dehydrogenase); DmpG (4-hyroxy-2-oxovalerate aldolase)
Chlorocyclohexane and chlorobenzene degradation, and Xylene degradation: KKO71588.1 (Betaine-aldehyde dehydrogenase); DmpH (4-oxalocrotonate decarboxylase); KKO71591.1 (4-oxalocrotonate tautomerase); KKO70755.1 (Hypothetical protein); KKO70756.1 (Phenol hydroxylase); KKO70757.1 (Monooxygenase); KKO70758.1 (Phenol 2-monooxygenase); KKO70759.1 (Phenol hydroxylase); KKO70760.1 (Phenol hydroxylase); KKO70761.1 (Catechol 1,2-dioxygenase); KKO70763.1 (2-hydroxy-6-oxo-2,4-heptadienoate hydrolase); DmpH-2 (4-oxalocrotonate decarboxylase); KKO70766.1 (4-oxalocrotonate tautomerase)
Xylene degradation: KKO71588.1 (Betaine-aldehyde dehydrogenase); DmpH (4-oxalocrotonate decarboxylase); KKO71591.1 (4-oxalocrotonate tautomerase); KKO70761.1 (Catechol 1,2-dioxygenase); KKO70763.1 (2-hydroxy-6-oxo-2,4-heptadienoate hydrolase); DmpH-2 (4-oxalocrotonate decarboxylase); KKO70766.1 (4-oxalocrotonate tautomerase)
Toluene degradation: KKO70756.1 (Phenol hydroxylase); KKO70757.1 (Monooxygenase); KKO70758.1 (Phenol 2-monooxygenase); KKO70759.1 (Phenol hydroxylase); KKO70760.1 (Phenol hydroxylase)
Dioxin degradation: DmpE (2-keto-4-pentenoate hydratase); KKO71011.1 (4-oxalocrotonate decarboxylase); KKO71012.1 (2-keto-4-pentenoate hydratase); DmpE-2 (2-keto-4-pentenoate hydratase); KKO70502.1 (Acetaldehyde dehydrogenase); DmpG (4-hyroxy-2-oxovalerate aldolase)
Tryptophan metabolism, and Xenobiotic export from cell: KKO71008.1 (Aminocarboxymuconate-semialdehyde decarboxylase); nbaC (3-hydroxyanthranilate 3,4-dioxygenase); KKO71010.1 (2-aminomuconate deaminase); KKO71013.1 (Betaine-aldehyde dehydrogenase); KKO71014.1 (Multidrug transporter CflA); KKO71015.1 (Hypothetical protein); KKO71016.1 (Hypothetical protein)
Tyrosine metabolism, and 4-hydroxyphenylacetate catabolism regulatory protein HpaA: KKO73326.1 (4-hydroxyphenylacetate isomerase); KKO73327.1 (2-hydroxyhepta-2,4-diene-1,7-dioate isomerase); HpaE (Betaine-aldehyde dehydrogenase); HpaD (3,4-dihydroxyphenylacetate 2,3-dioxygenase); KKO73329.1 (5-carboxymethyl-2-hydroxymuconate isomerase); HpaH (2-oxo-hepta-3-ene-1,7-dioate hydratase); HpaI (Catalyzes the retro-aldol cleavage of 2-keto-3-deoxy-L-rhamnonate to p); HpaA (Hypothetical protein); HpaR (Homoprotocatechuate degradative operon repressor); HpaA-2 (AraC family transcriptional regulator); KKO70680.1 (4-hydroxy-2-oxovalerate aldolase); KKO70527.1 (Hypothetical protein)
5-carboxymethyl-2-hydroxymuconate isomerase, and Ureidoglycolate lyase activity: KKO73326.1 (4-hydroxyphenylacetate isomerase); KKO73327.1 (2-hydroxyhepta-2,4-diene-1,7-dioate isomerase); HpaE (Betaine-aldehyde dehydrogenase); HpaD (3,4-dihydroxyphenylacetate 2,3-dioxygenase); KKO73329.1 (5-carboxymethyl-2-hydroxymuconate isomerase); KKO70527.1 (Hypothetical protein)
Aromatic compound catabolic process, and 2Fe-2S iron-sulfur cluster binding domain: PobA (Catalyzes the formation of protocatechuate from 4-hydroxybenzoate); KKO72845.1 (Monooxygenase); KKO72846.1 (Hypothetical protein); KKO72909.1 (Oxidoreductase); KKO72910.1 (Protocatechuate 3,4-dioxygenase); LigA (Protocatechuate 3,4-dioxygenase); KKO72912.1 (2-pyrone-4,6-dicarboxylate hydrolase); LigK (Hypothetical protein); KKO72913.1 (4-oxalomesaconate hydratase); KKO73029.1 (ferredoxin-NADP reductase); KKO72360.1 (Protocatechuate 3,4-dioxygenase); KKO72457.1 (Ferredoxin reductase); KKO72252.1 (Ferredoxin); PobA-2 (Catalyzes the formation of protocatechuate from 4-hydroxybenzoate); LigA-2 (Protocatechuate 3,4-dioxygenase); KKO71769.1 (GntR family transcriptional regulator); KKO71770.1 (MFS transporter); KKO71781.1 (3-phenylpropionate dioxygenase); KKO71782.1 (3-phenylpropionate dioxygenase); KKO71783.1 (3-phenylpropionate dioxygenase); KKO71784.1 (2,3-dihydroxy-2,3-dihydrophenylpropionate dehydrogenase); KKO71785.1 (Hypothetical protein); mhpB (3-(2,3-dihydroxyphenyl)propionate dioxygenase); mhpC (2-hydroxy-6-oxo-6-phenylhexa-2,4-dienoate hydrolase); KKO71583.1 (Protocatechuate 3,4-dioxygenase); KKO71584.1 (Protocatechuate 3,4-dioxygenase); KKO71646.1 (Ferredoxin); KKO71216.1 (Hypothetical protein); KKO71217.1 (2Fe-2S ferredoxin); KKO71294.1 (ferredoxin-NADP reductase); KKO70878.1 (Flavodoxin); KKO70879.1 (Rieske (2Fe-2S) protein); KKO70648.1 (Pyridine nucleotide-disulfide oxidoreductase); KKO70668.1 (Transcriptional regulator); KKO70370.1 (Hypothetical protein); mhpB-2 (3-(2,3-dihydroxyphenyl)propionate dioxygenase); KKO70372.1 (2-keto-4-pentenoate hydratase); mhpC-2 (2-hydroxy-6-oxo-6-phenylhexa-2,4-dienoate hydrolase); KKO70357.1 (Diguanylate cyclase); KKO70358.1 (GntR family transcriptional regulator); KKO70359.1 (Rieske (2Fe-2S) protein)
Mixed, incl. Aminobenzoate degradation, and 4-hydroxybenzoate 3-monooxygenase: PobA (Catalyzes the formation of protocatechuate from 4-hydroxybenzoate); KKO72909.1 (Oxidoreductase); KKO72910.1 (Protocatechuate 3,4-dioxygenase); LigA (Protocatechuate 3,4-dioxygenase); KKO72912.1 (2-pyrone-4,6-dicarboxylate hydrolase); LigK (Hypothetical protein); KKO72913.1 (4-oxalomesaconate hydratase); KKO72360.1 (Protocatechuate 3,4-dioxygenase); KKO72252.1 (Ferredoxin); PobA-2 (Catalyzes the formation of protocatechuate from 4-hydroxybenzoate); LigA-2 (Protocatechuate 3,4-dioxygenase); KKO71769.1 (GntR family transcriptional regulator); KKO71770.1 (MFS transporter); KKO71583.1 (Protocatechuate 3,4-dioxygenase); KKO71584.1 (Protocatechuate 3,4-dioxygenase); KKO71646.1 (Ferredoxin); KKO71216.1 (Hypothetical protein); KKO71217.1 (2Fe-2S ferredoxin); KKO70878.1 (Flavodoxin); KKO70879.1 (Rieske (2Fe-2S) protein); KKO70668.1 (Transcriptional regulator); KKO70357.1 (Diguanylate cyclase); KKO70358.1 (GntR family transcriptional regulator); KKO70359.1 (Rieske (2Fe-2S) protein)
Aminobenzoate degradation, and 4-hydroxybenzoate 3-monooxygenase: PobA (Catalyzes the formation of protocatechuate from 4-hydroxybenzoate); KKO72909.1 (Oxidoreductase); KKO72910.1 (Protocatechuate 3,4-dioxygenase); LigA (Protocatechuate 3,4-dioxygenase); KKO72912.1 (2-pyrone-4,6-dicarboxylate hydrolase); LigK (Hypothetical protein); KKO72913.1 (4-oxalomesaconate hydratase); KKO72360.1 (Protocatechuate 3,4-dioxygenase); KKO72252.1 (Ferredoxin); PobA-2 (Catalyzes the formation of protocatechuate from 4-hydroxybenzoate); LigA-2 (Protocatechuate 3,4-dioxygenase); KKO71769.1 (GntR family transcriptional regulator); KKO71770.1 (MFS transporter); KKO71583.1 (Protocatechuate 3,4-dioxygenase); KKO71584.1 (Protocatechuate 3,4-dioxygenase); KKO71216.1 (Hypothetical protein); KKO70668.1 (Transcriptional regulator); KKO70359.1 (Rieske (2Fe-2S) protein)
Aminobenzoate degradation: KKO72909.1 (Oxidoreductase); KKO72910.1 (Protocatechuate 3,4-dioxygenase); LigA (Protocatechuate 3,4-dioxygenase); KKO72912.1 (2-pyrone-4,6-dicarboxylate hydrolase); LigK (Hypothetical protein); KKO72913.1 (4-oxalomesaconate hydratase); KKO72252.1 (Ferredoxin); LigA-2 (Protocatechuate 3,4-dioxygenase); KKO71583.1 (Protocatechuate 3,4-dioxygenase); KKO71584.1 (Protocatechuate 3,4-dioxygenase); KKO71216.1 (Hypothetical protein); KKO70359.1 (Rieske (2Fe-2S) protein)
Polycyclic aromatic hydrocarbon degradation, and 3,4-dihydroxybenzoate catabolic process: KKO72909.1 (Oxidoreductase); KKO72910.1 (Protocatechuate 3,4-dioxygenase); LigA (Protocatechuate 3,4-dioxygenase); KKO72912.1 (2-pyrone-4,6-dicarboxylate hydrolase); LigA-2 (Protocatechuate 3,4-dioxygenase); KKO71583.1 (Protocatechuate 3,4-dioxygenase); KKO71584.1 (Protocatechuate 3,4-dioxygenase)
Chaperone, and Protease: KKO72945.1 (Hsp33 chaperonin); KKO72963.1 (Membrane protein); KKO72986.1 (Clp protease); hslV (ATP-dependent protease subunit HslV); hslU (ATP-dependent protease ATP-binding subunit HslU); clpA (Clp protease ClpX); clpS (Clp protease ClpS); KKO72411.1 (RNA-binding protein S4); HflC (Membrane protein); HflK (Membrane protein); hflX (GTP-binding protein HflX); hscA (Molecular chaperone HscA); lon (DNA-binding protein); clpX (Clp protease ATP-binding protein); clpP (Clp protease ClpP); KKO72629.1 (Hypothetical protein); htpX (Heat shock protein HtpX); ftsH (Cell division protein FtsH); RrtA (Hypothetical protein); clpB (Protein disaggregation chaperone); htpG (Heat shock protein 90); KKO71245.1 (Stomatin 2); KKO71246.1 (NfeD-like family protein 1); KKO70973.1 (Hypothetical protein); KKO70974.1 (Heat shock Hsp20); KKO70975.1 (Molecular chaperone DnaJ); dnaJ (Molecular chaperone DnaJ); dnaK (Molecular chaperone DnaK); grpE (Molecular chaperone GrpE); hrcA (HrcA family transcriptional regulator); KKO70697.1 (Band 7 protein); groS (Chaperonin); groEL (Molecular chaperone GroEL)
Vanillate O-demethylase oxygenase-like, C-terminal catalytic domain, and 2Fe-2S iron-sulfur cluster binding domain: KKO71646.1 (Ferredoxin); KKO71217.1 (2Fe-2S ferredoxin); KKO70878.1 (Flavodoxin); KKO70879.1 (Rieske (2Fe-2S) protein); KKO70357.1 (Diguanylate cyclase); KKO70358.1 (GntR family transcriptional regulator)
Chaperone, and Protein catabolic process: KKO72945.1 (Hsp33 chaperonin); KKO72986.1 (Clp protease); hslV (ATP-dependent protease subunit HslV); hslU (ATP-dependent protease ATP-binding subunit HslU); clpA (Clp protease ClpX); clpS (Clp protease ClpS); KKO72411.1 (RNA-binding protein S4); hscA (Molecular chaperone HscA); lon (DNA-binding protein); clpX (Clp protease ATP-binding protein); clpP (Clp protease ClpP); KKO72629.1 (Hypothetical protein); clpB (Protein disaggregation chaperone); htpG (Heat shock protein 90); KKO70973.1 (Hypothetical protein); KKO70974.1 (Heat shock Hsp20); KKO70975.1 (Molecular chaperone DnaJ); dnaJ (Molecular chaperone DnaJ); dnaK (Molecular chaperone DnaK); grpE (Molecular chaperone GrpE); hrcA (HrcA family transcriptional regulator); groS (Chaperonin); groEL (Molecular chaperone GroEL)
Mixed, incl. Oxidoreductase activity, acting on iron-sulfur proteins as donors, and Oxidoreductase activity, acting on paired donors, with incorporation or reduction of molecular oxygen, NAD(P)H as one donor, and incorporation of two atoms of oxygen into one donor: KKO72845.1 (Monooxygenase); KKO72846.1 (Hypothetical protein); KKO73029.1 (ferredoxin-NADP reductase); KKO72457.1 (Ferredoxin reductase); KKO71781.1 (3-phenylpropionate dioxygenase); KKO71782.1 (3-phenylpropionate dioxygenase); KKO71783.1 (3-phenylpropionate dioxygenase); KKO71784.1 (2,3-dihydroxy-2,3-dihydrophenylpropionate dehydrogenase); KKO71785.1 (Hypothetical protein); mhpB (3-(2,3-dihydroxyphenyl)propionate dioxygenase); mhpC (2-hydroxy-6-oxo-6-phenylhexa-2,4-dienoate hydrolase); KKO71294.1 (ferredoxin-NADP reductase); KKO70648.1 (Pyridine nucleotide-disulfide oxidoreductase)
Reductase C-terminal, and Oxidoreductase activity, acting on paired donors, with incorporation or reduction of molecular oxygen, NAD(P)H as one donor, and incorporation of two atoms of oxygen into one donor: KKO72457.1 (Ferredoxin reductase); KKO71781.1 (3-phenylpropionate dioxygenase); KKO71782.1 (3-phenylpropionate dioxygenase); KKO71783.1 (3-phenylpropionate dioxygenase); KKO71784.1 (2,3-dihydroxy-2,3-dihydrophenylpropionate dehydrogenase); KKO71785.1 (Hypothetical protein)
Chaperone, and ATP-dependent peptidase activity: KKO72986.1 (Clp protease); hslV (ATP-dependent protease subunit HslV); hslU (ATP-dependent protease ATP-binding subunit HslU); hscA (Molecular chaperone HscA); lon (DNA-binding protein); clpX (Clp protease ATP-binding protein); clpP (Clp protease ClpP); KKO72629.1 (Hypothetical protein); clpB (Protein disaggregation chaperone); htpG (Heat shock protein 90); KKO70975.1 (Molecular chaperone DnaJ); dnaJ (Molecular chaperone DnaJ); dnaK (Molecular chaperone DnaK); grpE (Molecular chaperone GrpE); hrcA (HrcA family transcriptional regulator); groS (Chaperonin); groEL (Molecular chaperone GroEL)
Transcription regulator HTH, LysR, and HTH-type transcriptional repressor KstR2, C-terminal: KKO72811.1 (LysR family transcriptional regulator); KKO72914.1 (LysR family transcriptional regulator); KKO72958.1 (Hypothetical protein); KKO72959.1 (Hypothetical protein); KKO72960.1 (Transcriptional regulator); KKO73007.1 (LysR family transcriptional regulator); KKO73173.1 (LuxR family transcriptional regulator); KKO73196.1 (LysR family transcriptional regulator); KKO73227.1 (Hypothetical protein); KKO73228.1 (Hypothetical protein); KKO73484.1 (Membrane protein); KKO73229.1 (Hypothetical protein); KKO72688.1 (LysR family transcriptional regulator); KKO72307.1 (LysR family transcriptional regulator); KKO72311.1 (LysR family transcriptional regulator); KKO72361.1 (LysR family transcriptional regulator); KKO72362.1 (LysR family transcriptional regulator); KKO72381.1 (LysR family transcriptional regulator); KKO72412.1 (LysR family transcriptional regulator); KKO72502.1 (Hypothetical protein); KKO72770.1 (LysR family transcriptional regulator); KKO72671.1 (LysR family transcriptional regulator); KKO72103.1 (LysR family transcriptional regulator); KKO72105.1 (Hypothetical protein); KKO72106.1 (Endoribonuclease L-PSP); KKO72107.1 (LysR family transcriptional regulator); KKO72148.1 (LysR family transcriptional regulator); KKO72047.1 (LysR family transcriptional regulator); KKO71991.1 (Mechanosensitive ion channel protein MscS); KKO71992.1 (TetR family transcriptional regulator); KKO71997.1 (Short-chain dehydrogenase); KKO71998.1 (Transcriptional regulator); KKO71999.1 (LysR family transcriptional regulator); KKO71718.1 (Transcriptional regulator); KKO71719.1 (Aromatic ring-cleaving dioxygenase); KKO71767.1 (LysR family transcriptional regulator); KKO71780.1 (RpiR family transcriptional regulator); KKO71558.1 (LysR family transcriptional regulator); KKO71564.1 (LysR family transcriptional regulator); KKO71225.1 (LysR family transcriptional regulator); KKO71334.1 (Hypothetical protein); KKO71166.1 (Hypothetical protein); KKO71178.1 (Transporter); KKO71069.1 (Hypothetical protein); KKO71018.1 (LysR family transcriptional regulator); KKO71042.1 (Hypothetical protein); KKO70837.1 (LysR family transcriptional regulator); KKO70514.1 (Hypothetical protein); KKO70564.1 (XRE family transcriptional regulator); KKO70381.1 (Transcriptional regulator); KKO70310.1 (LysR family transcriptional regulator); KKO70303.1 (Hypothetical protein); KKO70292.1 (LysR family transcriptional regulator)
Transcription regulator HTH, LysR: KKO72811.1 (LysR family transcriptional regulator); KKO72914.1 (LysR family transcriptional regulator); KKO72958.1 (Hypothetical protein); KKO72959.1 (Hypothetical protein); KKO72960.1 (Transcriptional regulator); KKO73007.1 (LysR family transcriptional regulator); KKO73173.1 (LuxR family transcriptional regulator); KKO73196.1 (LysR family transcriptional regulator); KKO72688.1 (LysR family transcriptional regulator); KKO72307.1 (LysR family transcriptional regulator); KKO72311.1 (LysR family transcriptional regulator); KKO72361.1 (LysR family transcriptional regulator); KKO72362.1 (LysR family transcriptional regulator); KKO72381.1 (LysR family transcriptional regulator); KKO72412.1 (LysR family transcriptional regulator); KKO72502.1 (Hypothetical protein); KKO72770.1 (LysR family transcriptional regulator); KKO72671.1 (LysR family transcriptional regulator); KKO72103.1 (LysR family transcriptional regulator); KKO72105.1 (Hypothetical protein); KKO72106.1 (Endoribonuclease L-PSP); KKO72107.1 (LysR family transcriptional regulator); KKO72148.1 (LysR family transcriptional regulator); KKO72047.1 (LysR family transcriptional regulator); KKO71991.1 (Mechanosensitive ion channel protein MscS); KKO71992.1 (TetR family transcriptional regulator); KKO71997.1 (Short-chain dehydrogenase); KKO71998.1 (Transcriptional regulator); KKO71999.1 (LysR family transcriptional regulator); KKO71718.1 (Transcriptional regulator); KKO71719.1 (Aromatic ring-cleaving dioxygenase); KKO71767.1 (LysR family transcriptional regulator); KKO71780.1 (RpiR family transcriptional regulator); KKO71558.1 (LysR family transcriptional regulator); KKO71564.1 (LysR family transcriptional regulator); KKO71225.1 (LysR family transcriptional regulator); KKO71334.1 (Hypothetical protein); KKO71166.1 (Hypothetical protein); KKO71069.1 (Hypothetical protein); KKO71018.1 (LysR family transcriptional regulator); KKO70837.1 (LysR family transcriptional regulator); KKO70514.1 (Hypothetical protein); KKO70564.1 (XRE family transcriptional regulator); KKO70381.1 (Transcriptional regulator); KKO70310.1 (LysR family transcriptional regulator); KKO70303.1 (Hypothetical protein); KKO70292.1 (LysR family transcriptional regulator)
Transcription regulator HTH, LysR: KKO72811.1 (LysR family transcriptional regulator); KKO72914.1 (LysR family transcriptional regulator); KKO72958.1 (Hypothetical protein); KKO72959.1 (Hypothetical protein); KKO72960.1 (Transcriptional regulator); KKO73007.1 (LysR family transcriptional regulator); KKO73173.1 (LuxR family transcriptional regulator); KKO73196.1 (LysR family transcriptional regulator); KKO72688.1 (LysR family transcriptional regulator); KKO72307.1 (LysR family transcriptional regulator); KKO72311.1 (LysR family transcriptional regulator); KKO72361.1 (LysR family transcriptional regulator); KKO72362.1 (LysR family transcriptional regulator); KKO72381.1 (LysR family transcriptional regulator); KKO72412.1 (LysR family transcriptional regulator); KKO72502.1 (Hypothetical protein); KKO72770.1 (LysR family transcriptional regulator); KKO72671.1 (LysR family transcriptional regulator); KKO72103.1 (LysR family transcriptional regulator); KKO72148.1 (LysR family transcriptional regulator); KKO72047.1 (LysR family transcriptional regulator); KKO71999.1 (LysR family transcriptional regulator); KKO71718.1 (Transcriptional regulator); KKO71719.1 (Aromatic ring-cleaving dioxygenase); KKO71767.1 (LysR family transcriptional regulator); KKO71780.1 (RpiR family transcriptional regulator); KKO71558.1 (LysR family transcriptional regulator); KKO71564.1 (LysR family transcriptional regulator); KKO71225.1 (LysR family transcriptional regulator); KKO71334.1 (Hypothetical protein); KKO71166.1 (Hypothetical protein); KKO71069.1 (Hypothetical protein); KKO71018.1 (LysR family transcriptional regulator); KKO70837.1 (LysR family transcriptional regulator); KKO70514.1 (Hypothetical protein); KKO70564.1 (XRE family transcriptional regulator); KKO70381.1 (Transcriptional regulator); KKO70310.1 (LysR family transcriptional regulator); KKO70303.1 (Hypothetical protein); KKO70292.1 (LysR family transcriptional regulator)
Transcription regulator HTH, LysR: KKO72811.1 (LysR family transcriptional regulator); KKO72914.1 (LysR family transcriptional regulator); KKO73007.1 (LysR family transcriptional regulator); KKO73173.1 (LuxR family transcriptional regulator); KKO73196.1 (LysR family transcriptional regulator); KKO72688.1 (LysR family transcriptional regulator); KKO72307.1 (LysR family transcriptional regulator); KKO72311.1 (LysR family transcriptional regulator); KKO72361.1 (LysR family transcriptional regulator); KKO72362.1 (LysR family transcriptional regulator); KKO72381.1 (LysR family transcriptional regulator); KKO72412.1 (LysR family transcriptional regulator); KKO72502.1 (Hypothetical protein); KKO72770.1 (LysR family transcriptional regulator); KKO72671.1 (LysR family transcriptional regulator); KKO72103.1 (LysR family transcriptional regulator); KKO72148.1 (LysR family transcriptional regulator); KKO72047.1 (LysR family transcriptional regulator); KKO71999.1 (LysR family transcriptional regulator); KKO71767.1 (LysR family transcriptional regulator); KKO71780.1 (RpiR family transcriptional regulator); KKO71558.1 (LysR family transcriptional regulator); KKO71564.1 (LysR family transcriptional regulator); KKO71225.1 (LysR family transcriptional regulator); KKO71334.1 (Hypothetical protein); KKO71166.1 (Hypothetical protein); KKO71069.1 (Hypothetical protein); KKO71018.1 (LysR family transcriptional regulator); KKO70837.1 (LysR family transcriptional regulator); KKO70514.1 (Hypothetical protein); KKO70564.1 (XRE family transcriptional regulator); KKO70381.1 (Transcriptional regulator); KKO70310.1 (LysR family transcriptional regulator); KKO70303.1 (Hypothetical protein); KKO70292.1 (LysR family transcriptional regulator)
